# Base excision repair - Candidatus Hydrogenisulfobacillus filiaventi
KEGG pathway hfv03410
Organism: Candidatus Hydrogenisulfobacillus filiaventi (Prokaryotes > Bacteria > Clostridia > Hydrogenisulfobacillus)
Projected from a reference pathway through KEGG orthologs, so not all of it need apply to this organism.
Class: Genetic Information Processing > Replication and repair

[Genes]
nth (R50_2728): Endonuclease III (modular protein) [K10773; EC 3.2.2.-, 4.2.99.18]
R50_1441: A/G-specific adenine glycosylase [K03575; EC 3.2.2.31]
R50_2363: Putative 3-methyladenine DNA glycosylase [K03652; EC 3.2.2.21]
mutM (R50_1130): Formamidopyrimidine-DNA glycosylase [K10563; EC 3.2.2.23, 4.2.99.18]
R50_1494: putative DNA-3-methyladenine glycosylase II [K01247; EC 3.2.2.21]
R50_2734: G:T/U mismatch-specific uracil/thymine DNA-glycosylase [K03649; EC 3.2.2.28]
udg (R50_1783): Type-4 uracil-DNA glycosylase [K21929; EC 3.2.2.27]
nfo (R50_0410): putative endonuclease 4 [K01151; EC 3.1.21.2]
polA (R50_1129): DNA polymerase I [K02335; EC 2.7.7.7]
R50_1467: conserved protein of unknown function [K07462; EC 3.1.-.-]
ligA (R50_1748): DNA ligase (NAD-dependent) [K01972; EC 6.5.1.2]
